# Solute transport > channels > MCU calcium uniporter complex > channel component MCU

Organism: Sequoiadendron giganteum
Source: MapMan bin assignment (PLAZA 5.0)

Genes assigned to this bin (9):
SEGI_24284 SEGI_05861 SEGI_38629 SEGI_06807 SEGI_17235 SEGI_40238 SEGI_28930 SEGI_38452 SEGI_12282

Identifier: 24.3.15.1
Parent bin: Solute transport > channels > MCU calcium uniporter complex
